1805475.3 (emmamglass/ProbioticsAndWomensHealth): Amino sugar and nucleotide sugar metabolism
Organism: Bacillus massilinigeriensis
20 reactions and 29 genes.
The model file names no subsystems; reactions are grouped by the subsystem or pathway that their identifiers have in BiGG, VMH, KEGG or MetaCyc, so a group may be only a fragment of its pathway.
The model names genes by KEGG entries, such as pbut:DTO10_08920. These are probably homologs, not this organism's own genes.

reaction | equation | compartment | EC | gene rule | PMID
rxn15005_c: chitobiose N-acetylglucosaminohydrolase | Chitobiose + H2O <=> 2 N-Acetyl-beta-D-glucosamine | cytosol | 3.2.1.52 | pbut:DTO10_08920 or gdj:Gdia_1396 or agi:FSB73_02400 or pko:PKOR_02990 or aaxa:NCTC10138_00181 or pth:PTH_2281 | -
rxn15535_c: Protein-N(pai)-phosphohistidine:sugar N(pai)-phosphotransferase | N-Acetyl-beta-D-glucosamine + Protein N-pros-phosphohistidine <=> N-Acetyl-D-glucosamine 6-phosphate + Protein histidine | cytosol | 2.7.1.69 | gst:HW35_11985 | -
rxn01506_c: N-Acetyl-D-glucosamine 6-phosphate 2-epimerase | N-Acetyl-D-glucosamine 6-phosphate <=> N-Acetylmannosamine 6-phosphate | cytosol | 5.1.3.9 | tto:Thethe_01908 | -
rxn01484_c: N-Acetyl-D-glucosamine-6-phosphate amidohydrolase | H2O + N-Acetyl-D-glucosamine 6-phosphate <=> Acetate + D-Glucosamine phosphate | cytosol | 3.5.1.25 | gst:HW35_14615 | -
rxn33205_c: Glucosamine-Phosphate N-Acetyltransferase | D-Glucosamine phosphate + Acetyl-CoA => N-Acetyl-D-glucosamine 6-phosphate + CoA + H+ | cytosol | 2.3.1.4 | nic:DSQ20_03005 | -
rxn32450_c: Phosphoglucosamine Mutase | D-Glucosamine phosphate <=> D-Glucosamine1-phosphate | cytosol | 5.4.2.10 | bmet:BMMGA3_01015 | -
rxn30020_c: Glucosamine-1-Phosphate N-Acetyltransferase | Acetyl-CoA + D-Glucosamine1-phosphate => CoA + H+ + N-Acetyl-D-glucosamine1-phosphate | cytosol | 2.3.1.157 | gst:HW35_10260 | -
rxn30068_c: Udp-N-Acetylglucosamine Diphosphorylase | N-Acetyl-D-glucosamine1-phosphate + UTP <=> PPi + UDP-N-acetylglucosamine | cytosol | 2.7.7.23 | gst:HW35_10260 | -
rxn16543_c: Udp-N-Acetylglucosamine Hydro-Lyase (Inverting; Udp-2-Acetamido-2,6-Dideoxy-Beta-L-Arabino-Hexos-4-Ulose-Forming) | UDP-N-acetylglucosamine => UDP-2-acetamido-2,6-dideoxy-beta-L-arabino-4-hexulose + H2O | cytosol | 4.2.1.115 | bsm:BSM4216_0908 or bmur:ABE28_016010 or mib:UY43_C0001G0711 or gtm:GT3921_03440 | -
rxn00461_c: Phosphoenolpyruvate:Udp-N-Acetyl-D-Glucosamine 1-Carboxyvinyl-Transferase | UDP-N-acetylglucosamine + Phosphoenolpyruvate => UDP-N-acetylglucosamine enolpyruvate + Phosphate | cytosol | 2.5.1.7 | bif:N288_23880 or cgrn:4412665_01291 or bmet:BMMGA3_15905 | -
rxn02285_c: UDP-N-acetylmuramate:NADP+ oxidoreductase | UDP-MurNAc + NADP <=> NADPH + H+ + UDP-N-acetylglucosamine enolpyruvate | cytosol | 1.1.1.158, 1.3.1.98 | ene:ENT_17020 or gst:HW35_16335 | -
rxn02284_c: UDP-N-acetylmuramate:NADP+ oxidoreductase | UDP-MurNAc + NAD <=> NADH + H+ + UDP-N-acetylglucosamine enolpyruvate | cytosol | 1.1.1.158, 1.3.1.98 | ene:ENT_17020 or gst:HW35_16335 | -
rxn00297_c: UDP-N-acetyl-D-glucosamine 2-epimerase | UDP-N-acetylglucosamine <=> UDP-N-acetyl-D-mannosamine | cytosol | 5.1.3.14 | geo:Geob_2136 or bif:N288_23750 | -
rxn15061_c: D-Glucosamine-6-Phosphate Aminohydrolase (Ketol Isomerizing) | H2O + D-Glucosamine phosphate <=> NH3 + 6-O-phosphonato-beta-D-fructofuranose | cytosol | 3.5.99.6 | gst:HW35_14620 | -
rxn15746_c: Protein-N(pai)-phosphohistidine:sugar N(pai)-phosphotransferase | N-Acetylmuramate + Protein N-pros-phosphohistidine <=> 2-acetamido-3-O-[(1R)-1-carboxylatoethyl]-2-deoxy-6-O-phosphonato-beta-D-glucopyranose + Protein histidine | cytosol | 2.7.1.69 | spsy:AZE41_14205 | -
rxn07476_c: Udp-4-Deoxy-4-Formamido-L-Arabinose:Undecaprenyl-Phosphate 4-Deoxy-4-Formamido-L-Arabinosyltransferase | UDP-L-Ara4FN + H+ + Undecaprenylphosphate <=> Undecaprenyl phosphate alpha-L-Ara4FN + UDP | cytosol | 2.4.2.-, 2.7.8.30 | dao:Desac_2864 | -
rxn16683_c: acetyl-CoA:UDP-4-amino-4,6-dideoxy-N-acetyl-beta-L-altrosamine 4-N-acetyltransferase | UDP-2-acetamido-4-amino-2,4,6-trideoxy-beta-L-altrose + Acetyl-CoA => UDP-2,4-bis(acetamido)-2,4,6-trideoxy-beta-L-altropyranose + CoA + H+ | cytosol | 2.3.1.-, 2.3.1.202 | meq:MSWHS_1970 | -
rxn07474_c: rxn07474 | UDP-L-Ara4O + L-Glutamate <=> UDP-L-Ara4N + 2-Oxoglutarate | cytosol | 2.6.1.87, 2.6.1.92 | hpak:JT17_03390 | -
rxn02432_c: CDP-4-dehydro-3,6-dideoxy-D-glucose:NAD+ 3-oxydoreductase | CDP-4-dehydro-3,6-dideoxy-D-glucose + H2O + NAD <=> CDP-4-dehydro-6-deoxy-D-glucose + NADH + H+ | cytosol | 1.17.1.1 | slim:SCL_2116 | -
rxn02433_c: CDP-4-dehydro-3,6-dideoxy-D-glucose:NADP+ 3-oxydoreductase | H2O + NADP + CDP-4-dehydro-3,6-dideoxy-D-glucose <=> NADPH + H+ + CDP-4-dehydro-6-deoxy-D-glucose | cytosol | 1.17.1.1 | slim:SCL_2116 | -

Genes: pbut:DTO10_08920, gdj:Gdia_1396, agi:FSB73_02400, pko:PKOR_02990, aaxa:NCTC10138_00181, pth:PTH_2281, bsm:BSM4216_0908, bmur:ABE28_016010, mib:UY43_C0001G0711, gtm:GT3921_03440, dao:Desac_2864, nic:DSQ20_03005, bif:N288_23880, cgrn:4412665_01291, bmet:BMMGA3_15905, meq:MSWHS_1970, ene:ENT_17020, gst:HW35_16335, bmet:BMMGA3_01015, geo:Geob_2136, bif:N288_23750, tto:Thethe_01908, gst:HW35_10260, gst:HW35_14615, hpak:JT17_03390, gst:HW35_14620, slim:SCL_2116, gst:HW35_11985, spsy:AZE41_14205